Taurine and hypotaurine metabolism in Muribaculaceae bacterium sp8 (metagenomic species pangenome msp_0680c)
Subsystem of Gut microbiome atlas model msp_0680c, a genome-scale metabolic model of Muribaculaceae bacterium sp8 (metagenomic species pangenome msp_0680c). It holds 5 reactions.
The model file names no subsystems; reactions are grouped by the subsystem or pathway that their identifiers have in BiGG, VMH, KEGG or MetaCyc, so a group may be only a fragment of its pathway.

1. Acetyl-CoA:orthophosphate acetyltransferase, EC 2.3.1.8
   Phosphate + Acetyl-CoA + H+ <=> CoA + Acetylphosphate  (cytosol)

2. ATP:acetate phosphotransferase, EC 2.7.2.1, 2.7.2.15
   ADP + Acetylphosphate => ATP + Acetate + H+  (cytosol)

3. rxn01758
   H2O + NAD + 3-Sulfinoalanine => NADH + H+ + L-Cysteate  (cytosol)

4. 3-Sulfoalanine carboxy-lyase, EC 4.1.1.15, 4.1.1.29
   H+ + L-Cysteate => CO2 + Taurine  (cytosol)

5. 3-Sulfino-L-alanine carboxy-lyase, EC 4.1.1.15, 4.1.1.29
   H+ + 3-Sulfinoalanine => CO2 + Hypotaurine  (cytosol)